A KEGG organism pathway
Organism: Enterococcus innesii (Prokaryotes > Bacteria > Bacilli > Enterococcus)
Projected from a reference pathway through KEGG orthologs, so not all of it need apply to this organism.

Interactions and regulation (reference wiring, genes placed by orthology)
  Key: -> activation, -| inhibition, => induced expression, =| repressed expression, --- binding, -+- dissociation, ..> indirect effect, -/- lost interaction, ... state change.
  Orthophosphate is linked to the complex of pstB_1/pstB_2 + pstA + pstC + pstS_1/pstS_2 (relation type not given)
  L-Glutamine is linked to the complex of ENLAB_02640 [glnQ] + ENLAB_02630 [glnH] (relation type not given)
  Orthophosphoric monoester is linked to the complex of phnC_1/phnC_2/phnC_3 + phnE_1 group (phnE_1, phnE_2, phnE_3, phnE_4, phnE_5, phnE_6) + phnD_1/phnD_2/phnD_3 (relation type not given)
  Teichoic acid is linked to the complex of tagH + tagG (relation type not given)
  L-Aspartate/L-Glutamate/L-Glutamine is linked to the complex of ENLAB_00540 [peb1A] + ENLAB_00550 [peb1B]/ENLAB_00560 [peb1B] + ENLAB_00530 [peb1C] (relation type not given)
  Spermidine/Putrescine is linked to the complex of potA + potB + potC + potD_1/potD_2 (relation type not given)
  L-Cystine is linked to the complex of ENLAB_09660 [tcyB] + ENLAB_09670 [tcyA] (relation type not given)
  Bacitracin is linked to the complex of ENLAB_30430 [bceA] + ENLAB_30440 [bceB] (relation type not given)
  L-Arginine/L-Lysine/L-Histidine is linked to the complex of ENLAB_03090 [artP] + ENLAB_31850 [artQ]/ENLAB_03080 [artQ] + ENLAB_03070 [artR]/ENLAB_31840 [artR] (relation type not given)
  Maltose/Maltodextrin is linked to malK/ugpC (relation type not given)
  Betaine/Choline/L-Proline is linked to the complex of ENLAB_09510 [proV] + proW (relation type not given)
  Betaine/Choline/L-Proline is linked to the complex of opuBA_1/opuBA_2 + opuCC/opuBB_1/opuBB_2 + opuCC/opuBC (relation type not given)
  Galactose oligosaccharide/Cyclomaltodextrin/Maltodextrin is linked to the complex of malK/ugpC + malG_3/malG_17 + ugpA_3/ugpA_15 + ugpB_2/ugpB_13 (relation type not given)
  L-Lysine is linked to the complex of ENLAB_22070 [lysY] + ENLAB_22080 [lysX1] (relation type not given)
  L-Valine/L-Leucine/L-Isoleucine is linked to the complex of livF + livG + livM + livH + livK (relation type not given)
  Bacitracin is linked to the complex of ENLAB_31580 [braD] + ENLAB_31590 [braE] (relation type not given)
  Melibiose/Raffinose/Isomaltotriose is linked to malK/ugpC (relation type not given)
  Lactose/L-Arabinose is linked to the complex of malG_1 + ugpA_1 + ENLAB_06240 [lacE] (relation type not given)
  Mannitol/D-Sorbitol is linked to malK/ugpC (relation type not given)
  D-Methionine is linked to the complex of metN_1 group (metN_1, metN_2, metN_3, ENLAB_03480 [metN]) + metP_1 group (metP_1, metP_2, ENLAB_03470 [metI], ENLAB_11580 [metI]) + metQ_1 group (metQ_1, metQ_2, metQ_3, ENLAB_03460 [metQ], ENLAB_08070 [metQ], ENLAB_11600 [metQ]) (relation type not given)
  Sucrose/Maltose/alpha,alpha-Trehalose is linked to malK/ugpC (relation type not given)
  Pectate/D-Galacturonate is linked to ugpA_5 (relation type not given)
  Digalacturonate is linked to the complex of malG_12 + ENLAB_17110 [aguE] (relation type not given)
  Aldotetraouronic acid is linked to the complex of ugpE_1 group (ugpE_1, ugpE_2, ugpE_3, malG_9, ugpE_5, ugpE_6, malG_16, ugpE_7) + ENLAB_07000 [lplB] group (ENLAB_07000 [lplB], ENLAB_09890 [lplB], ENLAB_10860 [lplB], ENLAB_12550 [lplB], ENLAB_21790 [lplB], ENLAB_22340 [lplB], ENLAB_24790 [lplB], ENLAB_30650 [lplB]) + ugpB_3 group (ugpB_3, lipO, ENLAB_10840 [lplA], ENLAB_12530 [lplA], ENLAB_21810 [lplA], ENLAB_22360 [lplA], ENLAB_30670 [lplA]) (relation type not given)
  Oligopeptide is linked to the complex of oppF_2 + oppD_1 + oppC_2 + oppB_2 + oppA_3 group (oppA_3, oppA_4, oppA_6, oppA_7, ENLAB_07930 [oppA]) (relation type not given)
  Cellobiose is linked to the complex of malK/ugpC + malG_8 + ugpA_8 + ugpB_8 (relation type not given)
  alpha-1,5-L-Arabinobiose/alpha-1,5-L-Arabinotriose/alpha-1,5-L-Arabinotetraose is linked to malK/ugpC (relation type not given)
  Chitobiose is linked to malK/ugpC (relation type not given)
  D-Glucose/D-Mannose is linked to malK/ugpC (relation type not given)
  Adenosine/Inosine/Uridine is linked to the complex of ENLAB_20770 [bmpA] + ENLAB_20800 [nupC] + ENLAB_20780 [nupA] + ENLAB_20790 [nupB] (relation type not given)
  Zinc cation is linked to the complex of znuC_2 + znuB + ENLAB_17820 [znuA]/ENLAB_30560 [znuA] (relation type not given)
  Manganese/Zinc cation is linked to the complex of znuC_1 + ENLAB_06800 [psaA] (relation type not given)
  AI-2/D-Ribose/D-Xylose is linked to the complex of rbsA_1 + ENLAB_13710 [rbsC] + rbsB (relation type not given)
  D-Galactofuranose is linked to ENLAB_22620 [ytfQ] (relation type not given)
  Biotin is linked to bioY (relation type not given)
  Biotin is linked to the complex of ecfT_1 group (ecfT_1, ecfT_2, ecfT_3, ENLAB_12290 [ecfT]) + ecfA1 + bioY + ecfA2 (relation type not given)

Genes
  potD_1 (ENLAB_07990): spermidine/putrescine ABC transporter substrate-binding protein [K11069]
  potD_2 (ENLAB_10110): spermidine/putrescine ABC transporter substrate-binding protein [K11069]
  potC (ENLAB_10120): spermidine/putrescine ABC transporter permease protein [K11070]
  potB (ENLAB_10130): spermidine/putrescine ABC transporter permease protein [K11071]
  potA (ENLAB_10140): spermidine/putrescine ABC transporter ATP-binding protein [K11072; EC 7.6.2.11]
  proW (ENLAB_09500): glycine betaine/carnitine/choline ABC transporter substrate-binding protein [K02001, K02002]
  ENLAB_09510: glycine betaine ABC transporter ATP-binding protein [K02000; EC 7.6.2.9]
  opuCC (ENLAB_01940): glycine betaine/carnitine/choline ABC transporter substrate-binding and permease protein [K05845, K05846]
  opuBC (ENLAB_23040): glycine betaine/carnitine/choline ABC transporter substrate-binding protein [K05845]
  opuBB_1 (ENLAB_23030): glycine betaine/carnitine/choline ABC transporter permease protein [K05846]
  opuBB_2 (ENLAB_23050): glycine betaine/carnitine/choline ABC transporter permease protein [K05846]
  opuBA_1 (ENLAB_01930): glycine betaine/carnitine/choline ABC transporter ATP-binding protein [K05847; EC 7.6.2.9]
  opuBA_2 (ENLAB_23060): glycine betaine/carnitine/choline ABC transporter ATP-binding protein [K05847; EC 7.6.2.9]
  malK (ENLAB_12770): sugar ABC transporter ATP-binding protein [K10112; EC 7.5.2.-]
  ugpC (ENLAB_22680): sugar ABC transporter ATP-binding protein [K10112; EC 7.5.2.-]
  ugpB_2 (ENLAB_06860): sugar ABC transporter substrate-binding protein [K15770]
  ugpB_13 (ENLAB_26410): sugar ABC transporter substrate-binding protein [K15770]
  ugpA_3 (ENLAB_06850): sugar ABC transporter permease protein [K15771]
  ugpA_15 (ENLAB_26430): sugar ABC transporter permease protein [K15771]
  malG_3 (ENLAB_06840): sugar ABC transporter permease protein [K15772]
  malG_17 (ENLAB_26440): sugar ABC transporter permease protein [K15772]
  ENLAB_06240: ABC transporter substrate-binding protein [K10188]
  ugpA_1 (ENLAB_06230): sugar ABC transporter permease protein [K10189]
  malG_1 (ENLAB_06220): sugar ABC transporter permease protein [K10190]
  ugpA_5 (ENLAB_09440): sugar ABC transporter permease protein [K10193]
  ENLAB_17110: ABC transporter substrate-binding protein [K17241]
  malG_12 (ENLAB_17080): sugar ABC transporter permease protein [K17243]
  ugpB_3 (ENLAB_06980): sugar ABC transporter substrate-binding protein [K17318]
  lipO (ENLAB_09930): lipoprotein LipO [K17318]
  ENLAB_10840: hypothetical protein [K17318]
  ENLAB_12530: sugar ABC transporter substrate-binding protein [K17318]
  ENLAB_21810: ABC transporter substrate-binding protein [K17318]
  ENLAB_22360: hypothetical protein [K17318]
  ENLAB_30670: ABC transporter substrate-binding protein [K17318]
  ENLAB_07000: sugar ABC transporter permease protein [K17319]
  ENLAB_09890: ABC transporter permease protein [K17319]
  ENLAB_10860: ABC transporter permease protein [K17319]
  ENLAB_12550: ABC transporter permease protein [K17319]
  ENLAB_21790: ABC transporter permease protein [K17319]
  ENLAB_22340: ABC transporter permease protein [K17319]
  ENLAB_24790: ABC transporter permease protein [K17319]
  ENLAB_30650: ABC transporter permease protein [K17319]
  ugpE_1 (ENLAB_06990): sugar ABC transporter permease protein [K17320]
  ugpE_2 (ENLAB_09880): sugar ABC transporter permease protein [K17320]
  ugpE_3 (ENLAB_10850): sugar ABC transporter permease protein [K17320]
  malG_9 (ENLAB_12540): sugar ABC transporter permease protein [K17320]
  ugpE_5 (ENLAB_21800): sugar ABC transporter permease protein [K17320]
  ugpE_6 (ENLAB_22350): sugar ABC transporter permease protein [K17320]
  malG_16 (ENLAB_24800): sugar ABC transporter permease protein [K17320]
  ugpE_7 (ENLAB_30660): sugar ABC transporter permease protein [K17320]
  ugpB_8 (ENLAB_10990): sugar ABC transporter substrate-binding protein [K10240]
  ugpA_8 (ENLAB_10980): sugar ABC transporter permease protein [K10241]
  malG_8 (ENLAB_10970): sugar ABC transporter permease protein [K10242]
  ENLAB_22630: multiple sugar-binding periplasmic protein SbpA [K10546]
  ENLAB_22650: sugar ABC transporter permease protein [K10547]
  rbsA_2 (ENLAB_22640): ribose ABC transport system ATP-binding protein RbsA [K10548; EC 7.5.2.-]
  ENLAB_20770: membrane protein [K07335]
  ENLAB_20790: branched-chain amino acid ABC transporter permease [K23535]
  ENLAB_20800: sugar ABC transporter permease protein [K23536]
  ENLAB_20780: heme ABC transporter ATP-binding protein [K23537]
  rbsB (ENLAB_13700): ribose ABC transporter substrate-binding protein [K10439]
  ENLAB_13710: ribose ABC transporter permease protein [K10440]
  rbsA_1 (ENLAB_13720): ribose ABC transport system ATP-binding protein RbsA [K10441; EC 7.5.2.7]
  rbsD (ENLAB_13730): D-ribose pyranase [K06726; EC 5.4.99.62]
  ENLAB_22620: LacI family transcriptional regulator [K23508]
  pstS_1 (ENLAB_04350): phosphate ABC transporter substrate-binding protein [K02040]
  pstS_2 (ENLAB_26940): phosphate ABC transporter substrate-binding protein [K02040]
  pstC (ENLAB_04340): phosphate ABC transporter permease protein [K02037]
  pstA (ENLAB_04330): phosphate ABC transporter permease protein [K02038]
  pstB_1 (ENLAB_04310): phosphate ABC transporter ATP-binding protein [K02036; EC 7.3.2.1]
  pstB_2 (ENLAB_04320): phosphate ABC transporter ATP-binding protein [K02036; EC 7.3.2.1]
  phnD_1 (ENLAB_04590): phosphonate ABC transporter substrate-binding protein [K02044]
  phnD_2 (ENLAB_15560): phosphonate ABC transporter substrate-binding protein [K02044]
  phnD_3 (ENLAB_19990): phosphonate ABC transporter substrate-binding protein [K02044]
  phnE_1 (ENLAB_04560): phosphonate ABC transporter permease protein [K02042]
  phnE_2 (ENLAB_04570): phosphonate ABC transporter permease protein [K02042]
  phnE_3 (ENLAB_15530): phosphonate ABC transporter permease protein [K02042]
  phnE_4 (ENLAB_15540): phosphonate ABC transporter permease protein [K02042]
  phnE_5 (ENLAB_20010): phosphonate ABC transporter permease protein [K02042]
  phnE_6 (ENLAB_20020): phosphonate ABC transporter permease protein [K02042]
  phnC_1 (ENLAB_04580): phosphonate ABC transporter ATP-binding protein [K02041; EC 7.3.2.2]
  phnC_2 (ENLAB_15550): phosphonate ABC transporter ATP-binding protein [K02041; EC 7.3.2.2]
  phnC_3 (ENLAB_20000): phosphonate ABC transporter ATP-binding protein [K02041; EC 7.3.2.2]
  ENLAB_02630: glutamine ABC transporter permease protein with duplicated glutamine-binding domain [K10036]
  ENLAB_02640: glutamine ABC transporter ATP-binding protein [K10038; EC 7.4.2.1]
  ENLAB_00540: glutamine ABC transporter substrate-binding protein [K10039]
  ENLAB_00550: glutamine ABC transporter permease protein [K10040]
  ENLAB_00560: glutamine ABC transporter permease protein [K10040]
  ENLAB_00530: glutamine ABC transporter ATP-binding protein [K10041; EC 7.4.2.1]
  ENLAB_09670: amino acid ABC transporter substrate-binding protein [K02424]
  ENLAB_09660: glutamine ABC transporter permease protein [K10009]
  ENLAB_03090: amino acid ABC transporter substrate-binding protein [K23059]
  ENLAB_31850: amino acid ABC transporter substrate-binding and permease protein [K17077]
  ENLAB_03080: glutamine ABC transporter permease protein [K17077]
  ENLAB_03070: amino acid ABC transporter ATP-binding protein [K23060; EC 7.4.2.1]
  ENLAB_31840: amino acid ABC transporter ATP-binding protein [K23060; EC 7.4.2.1]
  ENLAB_22080: amino acid ABC transporter substrate-binding and permease protein [K17073]
  ENLAB_22070: amino acid ABC transporter ATP-binding protein [K17076]
  livK (ENLAB_08670): branched-chain amino acid ABC transporter substrate-binding protein [K01999]
  livH (ENLAB_08660): branched-chain amino acid ABC transporter permease protein [K01997]
  livM (ENLAB_08650): branched-chain amino acid ABC transporter permease protein [K01998]
  livG (ENLAB_08640): branched-chain amino acid ABC transporter ATP-binding protein [K01995]
  livF (ENLAB_08630): branched-chain amino acid ABC transporter ATP-binding protein [K01996]
  ENLAB_03460: NLPA lipoprotein [K02073]
  metQ_1 (ENLAB_06680): methionine ABC transporter substrate-binding protein [K02073]
  ENLAB_08070: amino acid ABC transporter substrate-binding protein [K02073]
  ENLAB_11600: amino acid ABC transporter substrate-binding protein [K02073]
  metQ_2 (ENLAB_13210): methionine ABC transporter substrate-binding protein [K02073]
  metQ_3 (ENLAB_22190): methionine ABC transporter substrate-binding protein [K02073]
  ENLAB_03470: ABC transporter permease protein [K02072]
  ENLAB_11580: ABC transporter permease protein [K02072]
  metP_1 (ENLAB_13220): methionine ABC transporter permease protein [K02072]
  metP_2 (ENLAB_22180): methionine ABC transporter permease protein [K02072]
  ENLAB_03480: ABC transporter ATP-binding protein [K02071]
  metN_1 (ENLAB_11590): methionine ABC transporter ATP-binding protein [K02071]
  metN_2 (ENLAB_13230): methionine ABC transporter ATP-binding protein [K02071]
  metN_3 (ENLAB_22170): methionine ABC transporter ATP-binding protein [K02071]
  ENLAB_07930: dipeptide-binding protein DppE [K15580]
  oppA_3 (ENLAB_08110): oligopeptide ABC transporter substrate-binding protein [K15580]
  oppA_4 (ENLAB_12890): oligopeptide ABC transporter substrate-binding protein [K15580]
  oppA_6 (ENLAB_26040): oligopeptide ABC transporter substrate-binding protein [K15580]
  oppA_7 (ENLAB_27250): oligopeptide ABC transporter substrate-binding protein [K15580]
  oppB_2 (ENLAB_12870): oligopeptide ABC transporter permease protein [K15581]
  oppC_2 (ENLAB_12860): oligopeptide ABC transporter permease protein [K15582]
  oppD_1 (ENLAB_12850): oligopeptide ABC transporter ATP-binding protein [K15583]
  oppF_2 (ENLAB_12840): oligopeptide ABC transporter ATP-binding protein [K10823]
  ENLAB_17820: metal ABC transporter substrate-binding protein [K09815]
  ENLAB_30560: zinc ABC transporter substrate-binding protein [K09815]
  znuB (ENLAB_17800): Mn/Zn ABC-type transport system permease protein [K09816]
  znuC_2 (ENLAB_17810): Mn/Zn ABC-type transport system ATP-binding protein [K09817; EC 7.2.2.20]
  ENLAB_06800: hypothetical protein [K19971]
  znuC_1 (ENLAB_06810): Mn/Zn ABC-type transport system ATP-binding protein [K10830; EC 7.2.2.5]
  bioY (ENLAB_21560): biotin biosynthesis protein BioY [K03523]
  ecfT_1 (ENLAB_07890): energy-coupling factor transporter transmembrane protein [K16785]
  ENLAB_12290: putative ABC transporter permease protein [K16785]
  ecfT_2 (ENLAB_21260): energy-coupling factor transporter transmembrane protein [K16785]
  ecfT_3 (ENLAB_30520): energy-coupling factor transporter transmembrane protein [K16785]
  ecfA1 (ENLAB_21240): energy-coupling factor transporter ATP-binding protein [K16786; EC 7.-.-.-]
  ecfA2 (ENLAB_21250): energy-coupling factor transporter ATP-binding protein [K16787; EC 7.-.-.-]
  tagG (ENLAB_29160): teichoic acid ABC transporter permease protein [K09692]
  tagH (ENLAB_29150): teichoic acid ABC transporter ATP-binding protein [K09693; EC 7.5.2.4]
  ENLAB_30440: antimicrobial peptide ABC transporter permease protein [K11632]
  ENLAB_30430: antimicrobial peptide ABC transporter ATP-binding protein [K11631]
  ENLAB_31590: antimicrobial peptide ABC transporter permease protein [K19084]
  ENLAB_31580: antimicrobial peptide ABC transporter ATP-binding protein [K19083]
  ftsX (ENLAB_26490): cell division protein FtsX [K09811]
  ftsE_1 (ENLAB_19570): cell division protein FtsE [K09812]
  ftsE_2 (ENLAB_26480): cell division protein FtsE [K09812]
  ENLAB_27020: hypothetical protein [K16919]
  ENLAB_27030: ABC transporter ATP-binding protein [K16921]
  mdlB_2 (ENLAB_03990): multidrug ABC transporter ATP-binding and permease protein [K18889]
  mdlB_6 (ENLAB_08100): multidrug ABC transporter ATP-binding and permease protein [K18889]
  mdlB_18 (ENLAB_29910): multidrug ABC transporter ATP-binding and permease protein [K18889]
  mdlB_1 (ENLAB_03980): multidrug ABC transporter ATP-binding and permease protein [K18890]
  mdlB_5 (ENLAB_08090): multidrug ABC transporter ATP-binding and permease protein [K18890]
  mdlB_19 (ENLAB_29920): multidrug ABC transporter ATP-binding and permease protein [K18890]
  mdlB_11 (ENLAB_15480): multidrug ABC transporter ATP-binding and permease protein [K18104; EC 7.6.2.2]
  mdlB_8 (ENLAB_10590): multidrug ABC transporter ATP-binding and permease protein [K18891]
  mdlB_7 (ENLAB_10580): multidrug ABC transporter ATP-binding and permease protein [K18892]
  mdlB_3 (ENLAB_06170): multidrug ABC transporter ATP-binding and permease protein [K18887]
  mdlB_10 (ENLAB_13900): multidrug ABC transporter ATP-binding and permease protein [K18887]
  ENLAB_19800: ABC transporter ATP-binding and permease protein [K18887]
  mdlB_14 (ENLAB_22270): multidrug ABC transporter ATP-binding and permease protein [K18887]
  ENLAB_24330: putative ABC transporter ATP-binding protein YfiB [K18887]
  ENLAB_24850: ABC transporter ATP-binding and permease protein [K18887]
  mdlB_4 (ENLAB_06180): multidrug ABC transporter ATP-binding and permease protein [K18888]
  mdlB_9 (ENLAB_13890): multidrug ABC transporter ATP-binding and permease protein [K18888]
  mdlB_13 (ENLAB_19810): multidrug ABC transporter ATP-binding and permease protein [K18888]
  mdlB_15 (ENLAB_22280): multidrug ABC transporter ATP-binding and permease protein [K18888]
  ENLAB_24320: putative ABC transporter ATP-binding protein [K18888]
  mdlB_16 (ENLAB_24860): multidrug ABC transporter ATP-binding and permease protein [K18888]
  cydC (ENLAB_19100): cytochrome bd biosynthesis ABC transporter ATP-binding and permease components cydC [K16012]
  cydD (ENLAB_19090): cytochrome bd biosynthesis ABC transporter ATP-binding and permease components cydD [K16013]
  uup_2 (ENLAB_08240): ATPase component of ABC transporter with duplicated ATPase domains [K18231]
  uup_4 (ENLAB_12780): ATPase component of ABC transporter with duplicated ATPase domains [K19350]

The pathway described above: ABC transporters - Enterococcus innesii
KEGG pathway eie02010
Class: Environmental Information Processing > Membrane transport
